OB01G14220 targets (part 1 of 3)
Oryza brachyantha, PlantRegMap

Method: promoter scan with the factor's binding motif, no further support

Genes with the motif in their promoter (7344):
OB09G18260 OB05G17470 OB05G19830 OB04G23760 OB02G43950 OB10G25800 OB07G10750 OB02G15560 OB09G15660 OB11G23580 OB02G43990 OB04G34010 OB02G28460 OB11G25670 OB01G16050 OB06G36110 OB07G11640 OB01G41220 OB01G32780 OB06G25170 OB08G30900 OB06G13140 OB11G11270 OB05G34790 OB08G20980
OB02G31350 OB03G12830 OB08G20880 OB07G21290 OB07G23160 OB07G28310 OB02G25890 OB05G13060 OB10G24100 OB04G14760 OB06G10130 OB11G15730 OB07G18220 OB02G44790 OB11G25950 OB10G12170 OB05G26890 OB06G25150 OB11G10500 OB07G10840 OB01G14020 OB04G35820 OB03G27760 OB02G32870 OB05G18930
OB09G13630 OB03G47300 OB07G22850 OB01G16460 OB01G48470 EPlOBRG00000000070 OB07G10260 OB07G16230 OB02G23330 OB07G25580 OB03G30430 OB09G15930 OB05G11260 OB02G26990 OB09G12020 OB04G24690 OB10G11580 OB11G22540 OB02G22190 OB0054G10020 OB10G26250 OB11G14440 OB02G16990 OB12G10460 OB03G19990
OB10G11640 OB05G32080 OB02G23490 OB12G25000 OB03G25420 OB04G14380 OB05G32090 OB02G17030 OB01G29990 OB11G18520 OB03G43330 OB04G15020 OB08G10400 OB03G14090 OB05G34740 OB02G18520 OB05G31800 OB01G12610 OB07G12150 OB04G11280 OB04G11120 OB08G16530 OB01G28100 OB04G33720 OB02G20900
OB12G23040 OB0076G10060 OB03G16790 OB12G12090 OB05G34020 OB10G12240 OB12G13960 OB04G36550 OB05G25770 OB01G16440 OB03G36220 OB03G40160 OB05G10710 OB04G20200 OB08G16250 OB10G17540 OB01G19290 OB0126G10010 OB05G28250 OB05G28420 OB03G26950 OB07G17470 OB03G48360 OB03G43810 OB01G32350
OB01G49340 OB09G22080 OB01G16520 OB12G19380 OB02G18850 OB06G28700 OB06G31710 OB05G17330 OB05G34240 OB03G30790 OB0087G10040 OB03G44790 OB07G32340 OB01G46860 OB01G30540 OB09G17340 OB06G11340 OB09G21920 OB01G46180 OB01G52080 OB11G26800 OB08G23560 OB03G19200 EPlOBRG00000001417 OB09G17910
OB04G34840 OB06G22880 OB03G16640 OB01G47800 OB0141G10030 OB01G17210 OB05G16490 OB06G26480 OB06G27850 OB03G28140 OB02G16380 OB07G18590 OB07G32260 OB12G24430 OB0071G10030 OB11G22060 OB06G17070 OB07G17100 OB07G12290 OB08G22500 OB05G21230 OB07G18070 OB02G23630 OB10G19480 OB01G16990
OB12G12120 OB02G21770 OB03G41750 OB08G23150 OB02G40170 OB01G30790 OB03G35930 OB07G27300 OB05G14690 OB08G10150 OB04G34750 OB03G44040 OB05G15320 OB06G10040 OB06G13090 OB02G18040 OB03G20180 OB03G23160 OB05G11280 OB06G32090 OB02G15130 OB03G40350 OB06G26590 OB05G11500 OB01G12710
OB10G11420 OB09G17640 OB04G19510 OB02G34530 OB02G22230 OB08G19950 OB04G36090 OB05G22320 OB06G31950 OB04G15450 OB03G46130 OB06G35720 OB01G50690 OB07G18860 OB11G13950 OB07G21350 OB01G19110 OB07G17660 OB06G25340 OB12G19590 OB03G19020 OB11G25960 OB09G12350 OB04G33200 OB07G17980
OB08G26810 OB06G13710 OB07G22360 OB03G30660 OB03G46020 OB12G25370 OB01G29190 OB04G10050 OB03G15660 OB08G13600 OB02G25350 OB06G33580 OB02G44620 OB01G37230 OB09G11990 OB02G30450 OB06G12300 OB05G25940 OB11G13030 OB04G34810 OB01G10560 OB05G21530 OB02G31630 OB01G21410 OB03G46870
OB04G29640 OB11G26820 OB03G25950 OB0258G10010 OB08G25290 OB01G49610 OB01G13100 OB08G25530 OB07G12500 OB02G43460 OB05G24820 OB07G10070 OB06G29470 OB02G28590 OB09G17420 OB07G30590 OB03G47800 OB06G12210 OB03G43310 OB05G17240 OB0072G10020 OB11G11850 OB10G20300 OB08G16500 OB08G27870
OB01G14920 OB04G20290 OB06G27130 OB03G11640 OB04G26180 OB03G33840 OB05G34130 OB09G21190 OB07G12010 OB12G26450 OB07G26950 OB02G23050 OB10G26760 OB03G39390 OB10G21780 OB09G10490 OB07G27070 OB07G16160 OB06G35670 OB01G36200 OB04G29610 OB10G26070 OB08G17170 OB02G38890 OB05G25850
OB06G29720 OB07G19960 OB12G12770 OB09G15090 OB04G32700 OB06G25310 OB03G48460 OB07G22400 OB02G43230 OB01G21320 OB07G30570 OB05G30070 OB09G12870 OB01G47200 OB08G24160 EPlOBRG00000001723 OB11G22690 OB10G15670 OB11G27710 OB06G13570 OB03G19770 OB07G17530 OB08G14600 OB02G20880 OB05G17640
OB01G15590 OB12G14900 OB01G17940 OB01G34480 OB10G22250 OB11G14580 OB02G26390 OB11G26200 OB04G11190 OB02G25390 OB07G12660 OB01G36530 OB07G10810 OB09G23190 OB01G30620 OB12G26940 OB01G51230 OB04G25100 OB03G35300 OB06G17030 OB05G24150 OB06G32140 OB08G22550 OB02G24140 OB10G17430
OB11G22430 OB06G28280 OB06G22290 OB01G20750 OB04G16630 OB08G14700 OB03G40710 OB03G12030 OB01G16610 OB04G24800 OB07G17460 OB03G34190 OB02G21600 OB03G31690 OB11G24750 OB07G26160 OB09G17720 OB01G47490 OB01G51320 OB10G11740 OB10G22650 OB01G26160 OB05G33670 OB05G17790 OB06G35920
OB01G38260 OB05G12130 OB06G10870 OB04G37190 OB02G29420 OB11G15080 OB04G26970 OB02G43070 OB11G17700 OB11G16850 OB03G30220 EPlOBRG00000000510 OB02G40830 OB03G12000 OB05G33880 OB03G23090 OB11G12310 OB01G54530 OB01G43860 OB08G22010 OB11G21260 OB03G26790 OB12G12630 OB05G28050 OB07G13600
OB10G17390 OB03G36830 OB05G28170 OB10G26980 OB07G12880 OB06G26300 OB10G17070 OB03G12210 OB03G27680 OB06G34960 OB02G37280 OB08G21850 OB08G13020 OB07G14750 OB01G39110 OB07G10160 OB05G18830 OB12G10950 OB02G39630 OB05G14530 OB04G13730 OB09G14020 OB08G24820 OB02G22340 OB11G20420
OB06G20460 OB07G28400 OB01G21810 OB01G28520 OB05G18630 OB12G20730 OB04G25130 OB02G22270 OB01G28060 OB06G25180 OB09G17350 OB02G10600 OB11G14950 OB08G23500 OB07G22920 OB04G17950 OB06G25040 OB10G15840 OB02G41350 OB02G25620 OB03G33190 OB01G12590 OB03G40140 OB06G13930 OB10G21440
OB09G23600 OB04G27990 OB10G20790 OB08G21120 OB04G15480 OB01G15580 OB04G15820 OB02G16240 OB03G44160 OB01G27250 OB02G38880 OB06G16430 OB09G18290 OB0044G10010 OB02G17340 OB09G10310 OB05G18200 OB11G11840 OB05G12430 OB08G10700 OB03G29440 OB03G12300 OB06G16530 OB12G17710 OB01G17150
OB12G12320 OB0236G10020 OB01G14220 OB03G44520 OB04G18760 OB02G31360 OB01G15340 EPlOBRG00000001256 OB05G27980 OB03G43720 OB11G26170 OB05G14130 OB01G48020 OB09G27060 OB10G21070 OB12G24570 OB01G19250 OB02G41060 OB05G16410 OB05G33420 OB05G22260 OB06G13130 OB03G18050 OB10G10700 OB03G36970
OB07G20640 OB06G25660 OB04G15130 OB05G31880 OB02G25970 OB09G11690 OB01G27030 OB07G20550 OB05G29390 EPlOBRG00000000474 OB06G17140 OB11G10050 OB12G12650 OB10G13750 OB05G35130 OB05G23660 OB01G49130 OB05G23210 OB02G14570 OB01G51310 OB01G49820 OB02G12630 OB06G20260 OB02G24550 OB03G15540
OB03G12640 OB09G12090 OB08G28460 OB07G29900 OB03G30110 OB11G15970 OB03G12980 OB01G41720 OB03G41490 OB09G24810 OB08G21170 OB11G15580 OB01G53710 OB02G30680 OB06G34770 OB04G18680 OB01G50660 OB05G18910 OB11G10600 OB05G23180 OB05G15430 OB02G18570 OB06G18910 OB02G24650 OB11G13240
OB03G32640 OB06G17280 OB08G25150 OB09G23780 OB01G19990 OB01G26590 OB01G40960 OB04G13970 OB09G19130 OB07G31040 OB11G12490 OB09G15300 OB03G30080 OB01G43900 OB02G32730 OB02G11020 OB05G30360 EPlOBRG00000001636 OB04G27540 OB08G13920 OB02G24350 OB05G35030 OB07G11930 OB11G22030 OB02G45570
OB06G25530 OB11G11340 OB12G15330 OB0295G10010 OB12G10610 OB05G10550 OB10G12890 OB04G33070 OB07G25000 OB01G16970 OB09G12240 OB06G15980 OB02G33780 OB01G31100 OB05G20760 OB01G46090 OB01G53360 OB05G16760 OB12G23120 OB01G52310 OB02G22010 OB11G24450 OB11G25820 OB03G35480 OB08G24240
OB03G38400 OB03G11000 EPlOBRG00000000625 OB10G17130 OB09G19890 OB10G24590 OB11G19550 OB02G25030 OB12G17360 OB04G30300 OB02G12860 OB01G21970 OB09G15310 OB02G38490 OB09G26400 OB03G42130 OB11G18860 OB05G20680 OB03G24740 OB05G23480 OB06G32230 OB05G32790 OB12G20650 OB03G44190 OB01G25530
OB03G38660 OB05G19290 OB03G28580 OB04G15440 OB06G34490 OB01G49940 OB11G25390 OB03G44410 OB09G18000 OB04G26610 OB09G10320 OB06G19370 OB09G17970 OB04G37260 OB07G14100 OB11G12280 OB05G34940 OB03G36640 OB11G14840 OB06G25260 OB04G17360 OB02G23390 OB01G16840 OB0103G10020 OB04G34370
OB10G11730 OB01G49510 OB03G13300 OB09G24100 OB05G28840 OB03G22380 OB05G12100 EPlOBRG00000001208 OB01G31220 OB05G19770 OB03G27390 OB03G28330 OB04G17330 EPlOBRG00000001948 OB09G20100 OB09G15250 OB02G31100 OB01G33520 OB05G21570 OB10G15540 OB01G13810 OB08G14390 OB02G21060 OB11G20160 OB03G19920
OB11G26510 OB02G34880 OB03G26590 OB01G54210 OB07G16580 OB05G34100 OB02G23090 OB02G22620 OB12G22810 OB02G16140 OB11G20680 OB01G45620 OB07G13010 OB02G43630 OB08G23780 OB04G32410 OB04G30140 OB01G32180 OB01G23890 OB03G44170 OB09G25750 OB01G52530 OB11G26810 OB02G31880 OB01G53320
OB04G11380 OB03G35560 OB05G32490 OB02G16250 OB02G42450 OB03G43830 OB06G27190 OB03G46900 OB06G24150 OB09G21600 OB06G30250 OB06G12970 OB12G20250 OB02G44200 OB06G18970 OB05G34890 OB06G34640 OB01G23910 OB0037G10260 OB12G25430 OB05G20640 OB03G28380 OB09G19960 OB10G13000 OB02G35330
OB04G36530 OB03G18290 OB06G32000 OB09G21170 OB05G16720 OB08G22430 OB01G26930 OB05G11740 OB12G23380 OB05G19790 OB04G10380 OB09G12550 OB05G21810 OB01G23580 OB03G17720 OB11G12260 OB10G14870 OB02G19410 OB03G35100 OB01G22730 OB11G14870 OB06G34300 OB04G19330 OB04G28690 OB05G35670
OB05G26600 OB01G33110 OB06G34810 OB06G32200 OB05G15270 OB06G27930 OB12G16910 OB08G15440 OB07G30110 OB08G12490 OB01G54980 OB07G16260 OB03G33580 OB11G24290 OB06G18490 OB02G12550 OB02G10220 OB05G34430 OB02G45350 COQ5 OB06G20330 OB01G21500 OB07G31090 OB12G21220 OB01G23100
OB01G23870 OB07G11790 EPlOBRG00000000067 OB02G18950 OB08G12550 OB06G36010 OB07G16650 OB02G12720 OB08G21730 OB12G19470 EPlOBRG00000001493 OB12G18880 OB04G10180 OB12G26260 OB03G30740 OB04G31440 OB04G15560 OB01G14870 OB01G52840 OB03G45340 OB05G32400 OB04G31150 OB12G23330 OB02G17120 OB01G32890
OB01G16060 OB06G34560 OB12G12390 OB02G11510 OB09G16150 OB09G11520 OB10G25890 OB02G35440 OB02G37080 OB09G14400 OB05G24520 OB06G11810 OB07G16310 OB01G27800 OB05G18020 OB05G16800 OB10G12330 OB03G42780 OB04G33090 OB11G23650 OB03G37060 OB06G31010 OB03G26640 OB02G44280 OB04G34760
OB09G10670 OB02G36150 EPlOBRG00000000471 OB01G14010 OB07G32460 OB08G15070 OB01G48370 OB01G24080 OB06G15910 OB10G14640 OB07G16730 OB09G15570 OB02G28930 OB11G21980 OB03G46100 OB10G23950 OB02G29360 OB06G14750 OB11G28110 OB03G38000 OB09G13220 OB06G26160 OB03G33200 OB05G35260 OB03G26650
OB0077G10040 OB07G28780 OB07G19150 OB09G21580 OB05G13820 OB04G35910 OB07G27140 OB04G18940 OB07G30700 OB11G17950 OB03G42380 OB04G21270 OB03G46240 OB12G19340 OB07G20350 OB07G17020 OB12G26800 OB01G17950 OB07G23180 OB03G34670 OB07G12740 OB04G25030 OB04G15600 OB08G28860 OB04G17170
OB03G39670 OB04G18350 OB02G24310 OB12G14530 OB01G28290 OB02G14400 OB06G18730 OB02G27270 OB11G25530 OB04G17380 OB06G32660 OB07G31900 OB02G12610 OB01G34090 OB03G33070 OB07G18640 OB12G10310 OB03G29940 OB02G42810 OB03G47770 OB05G22650 OB01G50150 OB10G24540 OB05G12690 OB08G30310
OB12G14340 OB03G34010 OB05G11250 OB06G31440 EPlOBRG00000001627 OB01G17530 OB09G23740 OB03G37350 OB11G12100 OB05G21280 OB0048G10070 OB01G53590 OB02G41810 OB03G36850 OB05G28160 OB01G20840 OB01G15960 OB06G19150 OB08G26700 OB10G14050 OB05G31540 OB08G11680 OB01G37900 OB05G34040 OB03G20200
OB04G28940 OB08G13770 OB01G49110 OB07G24940 OB10G15230 OB02G29750 OB02G44840 OB01G42790 OB04G17920 OB07G28380 OB04G15150 OB07G24680 OB09G17220 OB03G35950 OB06G16260 OB01G11390 OB09G15690 OB11G24420 OB04G10770 OB07G26620 OB01G14430 OB03G37370 OB03G27640 OB03G15550 OB04G24520
OB02G13410 OB03G28280 OB07G19620 OB05G14650 OB09G17440 OB09G25550 OB08G12170 OB04G15920 OB02G33730 OB06G31820 OB09G23200 OB03G29720 OB10G15530 OB02G42240 OB03G25940 OB03G24510 OB09G23550 OB04G20370 OB07G18270 OB01G50350 OB08G22460 OB10G20720 OB07G31080 OB12G26570 OB03G46250
OB04G14040 OB11G17450 OB01G37630 OB06G34840 OB09G19150 OB02G15850 OB09G20500 OB03G17750 OB03G15590 OB11G10530 OB10G22800 OB10G20440 OB01G23400 OB05G31520 OB0209G10040 OB08G19740 EPlOBRG00000001041 OB12G26980 OB01G34630 OB01G11190 OB01G53230 OB07G21710 OB09G20510 OB04G10170 OB05G21850
OB07G23770 OB01G30220 OB12G13500 EPlOBRG00000001678 OB09G11270 OB03G19810 OB07G15760 OB12G10670 OB01G18410 OB01G29330 OB08G19550 OB03G14640 OB04G16020 OB03G30480 OB02G40690 OB01G33200 OB10G10780 OB02G26410 OB02G11400 OB08G16680 OB07G31990 OB10G19990 OB03G29450 OB10G23880 OB03G10070
OB04G16460 OB10G15560 OB03G40810 OB07G23800 OB11G12320 OB01G10880 OB01G13920 OB11G22120 OB10G16680 OB04G12510 OB05G20060 OB08G28990 OB01G25160 OB07G19250 OB02G12580 OB02G25180 OB03G18860 OB07G23290 OB01G21290 OB01G37750 OB07G13700 OB03G37560 OB0066G10040 OB05G24920 OB03G48740
OB07G16600 OB03G48890 OB11G18800 OB01G53540 OB05G34060 OB10G23120 OB03G18700 OB08G22510 OB04G22760 OB11G21370 OB07G28320 OB04G16200 EPlOBRG00000000563 OB07G32270 OB01G40660 OB01G52750 OB02G22450 OB09G13360 OB07G31590 OB02G34120 OB03G15480 OB07G28560 OB09G16780 OB01G31580 OB04G12320
OB12G25070 OB05G10490 OB03G12130 OB05G25590 OB09G10060 OB11G22670 OB11G13070 OB04G15340 OB07G15340 OB06G11500 OB01G19690 OB10G15370 OB05G28800 OB01G40940 OB02G18560 OB10G11990 OB07G13470 OB03G45360 OB10G18660 OB03G20800 OB05G17230 OB01G39280 OB03G24870 OB02G28060 OB01G41160
OB12G20520 OB11G25220 OB12G19610 OB01G29750 OB01G51270 OB06G14680 OB03G33640 OB05G25270 OB10G20240 OB06G15440 OB12G19490 OB01G12390 OB02G41880 OB12G26140 OB09G12270 OB11G13280 OB09G10030 OB07G24200 OB06G32280 OB04G33370 OB10G16010 OB07G10140 OB10G10160 OB03G16060 OB08G14800
OB08G18520 OB03G48660 OB04G21180 OB04G19940 OB11G26890 OB03G39740 OB07G26430 OB07G27670 OB03G20540 OB02G18990 OB01G10120 OB03G42390 OB02G22150 EPlOBRG00000001987 OB06G31430 OB07G31670 OB11G24100 OB01G11560 OB02G37920 OB02G21180 OB04G17830 OB01G46210 OB11G22730 OB05G16200 OB03G43550
OB03G13510 OB01G27900 OB05G15720 OB02G30020 OB02G13400 OB02G40910 OB09G16860 OB11G22090 OB04G21800 OB02G30800 OB02G22950 OB09G13700 OB02G38690 OB12G16370 OB07G14570 OB11G24950 OB01G16660 OB01G53120 OB02G11350 OB02G35290 OB0191G10020 OB12G17580 OB06G10410 OB07G25570 OB06G19210
OB01G30380 OB0116G10020 EPlOBRG00000001011 OB03G41090 OB11G26700 OB0269G10010 OB09G22490 EPlOBRG00000000955 OB08G26320 OB02G37290 OB12G24300 OB03G10550 OB03G45900 OB03G44930 OB11G12970 OB04G36540 OB10G22930 OB12G15390 OB02G36140 OB03G47570 OB06G15510 OB09G23880 OB07G26560 OB11G23280 OB01G26470
OB06G10270 OB12G22420 OB08G27370 OB05G34550 OB02G34720 OB10G26480 OB01G17930 OB10G17680 OB04G23970 OB03G45970 OB0349G10010 OB07G14550 OB01G31810 OB05G22890 OB08G30860 OB07G16590 OB06G21340 OB03G42820 OB06G12730 OB07G30650 OB08G16630 OB04G23300 OB12G24720 OB06G12350 OB03G44350
OB08G16660 OB06G14310 OB06G15930 OB04G14620 OB01G14060 OB01G11940 OB01G30580 OB04G16640 OB01G23760 OB10G12710 OB10G22820 OB06G10390 OB01G33440 OB09G22380 OB05G14030 OB06G28730 OB01G13050 OB12G12550 OB03G31310 OB08G13290 OB06G26380 OB10G22390 OB07G29430 OB01G25380 OB06G27680
OB12G21200 OB02G19370 OB12G15950 OB11G19530 OB02G22910 OB01G50810 OB10G25410 OB09G18570 OB12G13460 OB04G10590 OB04G29770 OB0092G10050 OB07G15380 OB08G12260 OB04G11780 OB01G17910 OB11G13380 OB05G33680 OB07G29530 OB05G21360 OB10G17200 OB02G21970 OB03G28190 OB02G41500 OB12G19500
OB05G23410 OB05G32350 OB05G27310 OB01G45930 OB03G43260 OB01G34290 OB08G28060 OB01G23240 OB11G18940 OB02G12220 OB12G10680 OB09G22900 OB07G16170 OB06G35740 OB09G10950 OB09G12810 OB01G34690 OB01G22860 OB01G42470 OB10G20970 OB09G16380 OB01G33420 OB05G13700 OB01G36480 OB10G12350
OB0067G10010 OB02G40380 OB01G16640 OB01G32450 OB05G28040 OB05G18520 OB05G23650 OB12G24030 OB03G42190 OB06G16480 OB10G13180 OB03G11680 OB01G54760 OB05G32960 OB09G21200 OB05G33480 OB07G26570 OB07G13670 OB05G35730 OB08G12180 OB12G14640 OB11G20330 OB07G22700 OB0171G10020 OB03G30370
OB08G10180 OB08G28400 OB01G15090 OB06G21780 OB12G23750 OB12G23370 OB02G27910 OB10G20510 OB05G22500 OB05G23980 OB02G32540 OB02G35140 OB03G34350 OB11G15980 OB04G21230 OB01G54450 OB07G22120 OB01G29210 OB07G14280 OB10G12030 OB07G27990 OB04G25700 OB02G20940 OB01G16760 OB02G27070
OB02G28100 OB04G31290 OB01G10130 OB04G16540 OB10G17670 OB01G37480 OB02G41430 OB11G23600 OB12G13860 OB01G44650 OB07G26400 OB07G13790 OB10G17170 OB03G19430 OB04G20630 OB03G44800 OB11G24890 OB08G25120 OB10G16070 OB06G10660 OB06G20440 OB01G43370 OB07G21620 OB03G16930 OB12G21630
OB04G31140 OB06G24650 OB12G20080 OB11G16290 OB09G15390 OB01G24490 OB11G14730 OB06G12610 OB12G10960 OB10G14730 OB08G30170 OB05G32190 OB03G38440 OB09G20970 OB07G28120 OB08G21930 OB08G29270 OB02G11100 OB01G11540 OB06G15590 OB02G30080 OB0302G10010 OB03G42170 OB08G14280 OB06G18580
OB02G21520 OB07G18570 OB08G17660 OB04G26680 OB03G12820 OB04G16790 EPlOBRG00000000420 OB03G28160 OB03G32270 OB10G11080 OB01G51410 OB04G34410 OB12G24790 OB02G30290 OB01G36680 OB01G12630 OB02G26220 OB12G17430 OB06G20840 OB01G22780 OB08G19280 OB07G26060 OB07G19860 OB05G20160 OB06G10720
OB01G23610 OB03G34920 OB07G19770 OB11G26670 OB07G31270 OB08G20840 OB02G19870 OB04G14630 OB10G23030 OB05G20300 OB01G29590 OB08G22310 OB02G21780 OB09G19790 OB0294G10010 OB03G18980 OB01G39010 OB01G17400 OB11G27510 OB01G53620 OB03G14630 OB09G12430 OB01G41890 OB06G29010 OB03G18650
OB05G23370 OB05G33820 OB10G10720 OB03G46120 OB06G32400 OB01G12870 OB01G53860 OB07G19540 OB08G15530 OB04G15890 OB02G23990 OB06G15330 EPlOBRG00000001010 OB08G27880 OB01G24030 OB04G28330 OB03G18580 OB09G25840 OB06G31240 OB01G52100 OB04G26650 OB02G13920 OB03G19720 OB05G10410 OB07G10300
OB01G22470 OB06G33210 OB04G35540 OB08G21830 OB0321G10010 OB07G22930 OB12G20320 OB07G15150 OB07G31230 OB10G14230 OB02G28210 OB03G27110 OB01G30170 OB08G22730 OB02G25550 OB01G24820 OB05G24060 OB01G31330 OB02G37110 OB01G54740 OB03G26900 OB03G45910 OB0037G10180 OB06G16350 OB02G40570
OB11G25570 OB01G14000 OB06G16220 OB02G23580 OB01G32950 OB04G13100 OB12G14480 OB09G24760 OB09G27150 OB08G29640 OB03G47640 OB09G18070 OB0044G10210 OB08G24490 OB08G18420 OB11G24070 OB10G26870 OB06G17340 OB08G25560 OB08G26770 OB02G28710 OB02G27650 OB09G19950 EPlOBRG00000000153 OB05G23510
OB06G25130 OB01G26680 OB06G23810 OB12G15780 OB02G38920 OB01G22080 OB09G21770 OB03G40920 OB07G27540 OB02G20290 OB01G36880 OB09G26880 OB11G16070 OB01G21880 OB05G19610 OB01G53870 OB01G42930 OB02G14640 OB03G29960 OB11G25510 OB11G25790 OB11G19030 OB07G12590 OB01G12410 OB01G22920
OB10G23180 OB03G34320 OB01G18170 OB01G40490 OB01G31960 OB03G17770 OB02G34030 OB07G13100 OB07G17760 OB03G31190 OB02G25580 OB03G32800 OB01G48400 OB03G20280 OB07G27400 OB03G35530 OB09G26570 OB08G27040 OB06G29460 OB01G12810 OB08G16950 OB04G24990 OB04G16930 OB07G16400 OB07G16250
OB03G43800 OB02G10120 OB11G10790 OB02G10900 OB02G26930 OB01G15680 OB0262G10010 OB02G41940 OB08G30040 OB01G48910 OB12G21320 OB02G18320 EPlOBRG00000000371 OB11G27730 OB04G11840 OB11G16310 OB02G30860 OB02G11950 EPlOBRG00000001198 OB12G12160 OB11G16220 OB08G19530 OB01G45990 OB03G37470 OB0079G10010
OB11G26940 OB03G27850 OB01G48410 OB09G11720 OB02G24970 OB02G32320 OB09G23820 OB10G24640 OB01G45820 OB06G24930 OB04G16390 OB03G24600 OB04G36990 OB03G17390 OB06G12710 OB05G21350 OB04G13710 OB03G40690 OB08G27230 OB07G26450 OB06G33740 OB10G16830 OB06G28270 OB06G12390 OB12G25910
OB02G33350 OB02G34310 OB12G25030 OB01G20070 OB11G14860 OB04G24790 OB10G16380 OB02G26210 OB0194G10010 OB06G31220 OB02G14690 OB12G25230 OB10G10600 OB04G33910 OB04G28410 OB03G39760 OB12G22210 OB09G16530 OB08G29680 OB08G25700 OB03G18680 OB04G10760 OB01G14300 OB05G17730 OB08G28930
OB11G21270 OB01G10530 OB0263G10010 OB01G20680 OB03G24650 OB08G17090 OB11G17690 OB03G14840 OB01G26600 OB10G11750 OB11G23090 OB08G16570 OB09G16750 OB01G22070 OB03G16390 OB07G20830 OB01G44900 EPlOBRG00000001490 OB09G26350 OB12G24390 OB08G11140 OB02G32900 OB08G19660 OB03G15010 OB02G29720
OB05G30910 OB08G21400 OB01G17070 OB02G13730 OB11G12890 OB04G36900 OB11G12590 OB04G25010 OB07G32430 OB01G47790 OB02G13160 OB04G14120 OB01G30710 OB05G30160 OB01G17090 OB03G24120 OB11G12120 OB02G26700 OB01G39100 OB09G19680 OB11G25700 OB01G34110 EPlOBRG00000000341 OB04G16990 OB05G11300
OB05G30680 OB03G21310 OB07G31520 OB06G29510 OB12G25080 OB03G44000 OB06G20910 OB07G22560 OB08G19510 OB05G15580 OB02G17500 OB09G14000 OB02G14950 OB04G22650 OB08G20730 OB09G24010 OB02G13260 OB03G14020 OB03G38530 OB02G31980 OB03G22160 OB09G20860 OB06G23410 OB01G14620 OB02G14560
OB01G30900 OB08G23590 OB05G28310 OB09G23070 OB09G23670 OB02G29050 OB02G27440 OB12G10160 OB05G33030 OB11G19730 OB09G24850 OB10G23500 OB06G26820 OB11G18900 OB03G15340 OB07G20900 OB02G12110 OB08G25690 OB11G22710 OB09G17030 OB10G20100 OB03G24450 OB02G32250 OB09G21760 OB01G47400
OB06G22950 OB12G16560 OB02G21680 OB02G30000 OB04G14280 OB04G30510 OB07G15490 OB11G16190 OB11G10380 OB11G14830 OB06G14580 OB05G32610 OB08G11330 OB03G33320 OB11G23640 OB03G27510 OB02G28560 OB06G17590 OB01G54360 OB07G12030 OB02G16820 OB09G16770 OB04G32330 OB02G26320 OB06G29050
OB01G32250 OB08G21520 OB06G35710 OB01G38400 OB09G12310 OB04G36930 OB01G21380 OB11G15360 OB01G20830 OB02G21090 OB01G36300 OB06G18780 OB07G21090 OB12G18860 OB05G28530 OB07G25770 OB02G26590 OB01G40540 OB07G32060 OB11G16280 OB0078G10030 OB03G33900 OB02G33990 OB09G14940 OB03G14970
OB04G32010 OB03G38700 OB02G16830 OB08G26750 OB01G27510 OB04G31820 OB09G11080 OB12G23160 OB07G21280 OB01G21860 OB04G16360 OB10G17090 OB06G26150 OB01G18500 OB03G40050 OB01G17510 OB06G34540 OB11G22290 OB07G15540 OB01G34130 OB07G28880 OB04G11290 OB01G25240 OB10G26700 OB01G38490
OB02G42300 OB11G11090 OB12G26210 OB06G31150 OB06G32760 OB04G13260 OB12G22410 OB12G22110 OB05G15100 OB07G16140 OB12G22970 OB01G41400 OB07G27680 OB02G15380 OB03G19130 OB03G44300 OB12G22640 OB01G21000 OB03G26760 OB06G34010 OB12G22890 OB08G21500 OB06G28380 OB02G27990 OB12G13400
OB04G25520 OB08G17970 OB0123G10040 OB11G14890 OB01G31740 OB07G14580 OB02G44810 OB10G13290 OB02G37690 OB01G22760 OB03G30230 OB06G16060 OB0193G10020 OB05G29890 OB06G19180 OB01G47450 OB0134G10020 OB03G37330 OB08G15540 OB05G27280 OB11G22230 OB01G10870 OB03G37690 OB05G16160 OB12G25360
OB09G19530 OB08G25580 OB12G24140 OB08G10820 OB03G19330 OB02G14540 OB03G13380 OB01G38610 OB06G31840 OB11G14770 OB02G27820 OB03G20900 OB08G16410 OB03G43130 OB0135G10010 OB04G20070 OB03G40640 OB01G20280 OB08G12540 OB08G18980 OB01G53260 OB06G31830 OB11G17580 OB01G10110 OB01G31020
OB01G33650 OB07G27960 OB03G23180 OB12G15490 OB01G33890 OB04G25740 OB0093G10020 OB01G53940 OB02G27470 OB12G16350 OB04G37470 OB03G18670 OB08G12810 OB08G23350 OB12G21860 OB07G21520 OB10G18810 OB02G45530 OB06G18340 OB06G27970 OB05G11120 OB08G18290 OB03G24420 OB05G23000 OB04G21960
OB0093G10070 OB03G23820 OB03G12140 OB01G54420 OB07G23090 OB03G31500 OB03G17990 OB01G51380 OB03G44290 OB10G21190 OB06G34120 OB04G31660 OB03G45740 OB07G15220 OB05G24630 OB10G17350 OB06G35520 OB07G19240 OB04G35670 OB11G19110 OB08G19430 OB12G12030 OB10G13460 OB08G21680 OB11G14000
OB04G32220 OB08G16890 OB01G16620 OB09G20670 OB01G38950 OB01G43610 OB05G24180 OB07G23350 OB03G14450 OB03G34750 OB12G17420 OB01G53680 OB07G18610 OB02G23000 OB06G16580 OB05G32460 OB12G18580 OB05G16960 OB02G22980 OB11G17620 OB08G15040 OB02G10780 OB08G17390 OB0111G10020 OB08G14520
OB12G16070 OB02G19620 OB03G33860 OB08G18830 OB01G28050 OB0317G10010 OB03G47270 OB12G14260 OB0113G10020 OB05G33910 OB02G12940 OB02G42260 OB03G30830 OB05G13410 OB02G21990 OB04G37560 OB06G15310 EPlOBRG00000001197 OB03G34130 OB07G13610 OB02G10440 OB02G10190 OB03G48040 OB11G24130 OB02G29930
OB02G34270 OB01G14880 OB03G36530 OB10G25770 OB02G21390 OB06G25580 OB08G23880 OB02G31960 OB04G33050 OB12G25350 OB10G22100 EPlOBRG00000000208 OB08G26760 OB07G14600 OB01G30270 OB04G32320 OB04G12190 OB01G54340 OB06G24810 OB04G17520 OB12G24340 OB01G42410 OB02G38560 OB02G30750 OB07G13550
OB06G24550 OB01G52900 OB02G15530 OB03G16480 OB08G25040 OB08G24540 OB11G23040 OB08G15380 OB04G28440 OB09G14880 OB11G20840 OB05G27790 OB03G31140 OB11G10560 OB07G13460 OB03G42920 OB07G21470 OB03G40060 OB09G23520 OB01G39440 OB03G19930 OB06G19380 OB01G19650 OB04G35010 OB03G41340
OB05G31060 OB07G28350 OB01G37150 OB09G13470 OB10G10550 OB06G29680 OB06G35690 OB11G18440 OB05G13020 OB11G21630 OB02G14530 OB03G20070 OB11G25140 OB02G18020 OB01G26620 OB10G17310 OB01G24140 OB08G10470 OB02G42760 OB04G28240 OB10G15460 OB08G23060 OB10G14750 OB01G26220 OB01G37500
OB06G14690 OB08G14010 OB06G32110 OB11G24710 OB10G24140 OB0046G10040 OB01G22150 OB01G41170 OB06G18900 OB12G26610 OB03G29920 OB10G15180 OB06G14190 OB11G23400 OB12G25710 OB11G18630 OB01G14200 OB04G23060 OB02G36390 OB06G13180 OB01G20920 OB10G25610 OB06G12320 OB06G22350 OB01G45750
OB05G30490 EPlOBRG00000001728 OB09G11570 OB05G25970 OB06G11560 OB02G29330 OB02G11290 OB04G34480 OB05G10720 OB06G28420 OB02G45490 OB10G19760 EPlOBRG00000000494 OB09G16200 OB03G41150 OB03G44260 OB02G42970 OB05G12030 OB03G27450 OB12G24440 OB05G28870 OB08G11610 OB02G29850 EPlOBRG00000002022 OB0053G10020
OB0164G10010 OB03G18090 OB04G14560 OB03G36430 OB12G26460 OB01G47890 OB06G13580 OB01G51300 OB04G30100 OB04G23500 OB04G25210 OB01G33840 OB08G10600 OB11G21290 OB11G10540 OB12G24620 OB05G17080 OB01G30450 OB07G12070 OB01G52910 OB05G34160 OB11G25490 OB02G14280 OB03G28530 OB08G27340
OB06G26390 OB0208G10040 OB12G22530 OB08G10480 OB12G20180 OB01G12160 OB03G13500 OB05G13500 OB03G12690 OB11G20500 OB11G22530 OB06G35890 OB08G13000 OB09G11940 OB02G13230 OB06G18920 OB05G18550 OB04G35190 OB02G25630 OB03G15090 OB11G26840 OB07G25380 OB12G24400 OB05G27990 OB01G20160
OB10G18080 OB06G15560 OB01G14830 OB04G23210 OB10G25620 OB07G14310 OB02G15010 OB08G21270 OB10G18730 OB05G10940 OB04G18750 OB04G26860 OB03G21640 OB03G35890 OB03G48640 OB11G10290 OB02G16010 OB06G13430 OB10G17630 OB04G25330 OB02G29830 OB08G27310 OB12G19890 OB02G44720 OB02G20890
OB02G20270 OB09G13650 OB01G35940 OB02G15590 OB01G24360 OB03G14100 OB04G32780 OB06G17760 OB01G47440 OB06G18840 OB03G28170 OB06G16860 OB09G15670 OB01G34810 OB05G12400 OB01G36330 OB07G10630 OB03G11610 OB10G25650 OB06G11330 OB07G23010 OB01G21910 OB11G27520 OB08G20120 OB08G15090
OB01G31180 OB09G21860 OB01G35060 OB09G24420 OB02G18480 OB11G15500 OB01G26750 OB01G10460 OB07G23960 OB10G25310 OB04G29320 OB05G28720 OB06G15360 OB08G25280 OB11G23800 OB09G13680 OB12G22400 EPlOBRG00000001196 OB08G11830 OB03G14690 OB06G15200 OB10G16320 OB0066G10020 OB11G14330 OB11G26720
OB01G35370 OB04G10780 OB11G26150 OB0076G10020 OB11G27310 OB03G30630 OB02G35500 OB03G47100 OB09G22190 OB09G26250 OB10G18700 OB01G46260 OB04G32990 OB03G35280 OB07G21490 OB07G20650 OB12G25290 OB09G16620 OB01G11600 OB05G18670 OB04G19950 OB03G42900 OB01G25400 OB01G24510 OB01G51240
OB10G19890 EPlOBRG00000002036 OB04G38010 OB01G11640 OB12G16500 OB04G35310 EPlOBRG00000001953 OB07G31060 OB04G37160 OB01G37710 OB03G24050 OB01G20370 OB05G10320 OB07G11830 OB02G32370 OB07G24300 OB04G37880 OB03G18630 OB04G14220 OB08G17640 OB03G45650 OB09G24700 OB09G18640 OB06G28410 OB12G15540
OB01G50740 OB05G26700 OB07G15820 OB02G15290 OB10G11590 OB01G54410 OB03G36560 OB07G23320 OB12G22920 OB01G49890 OB12G15900 OB02G44140 OB07G14670 EPlOBRG00000002020 OB06G27550 OB05G20860 OB02G28490 OB05G24070 OB04G34470 OB12G20370 OB03G17040 OB04G13380 OB09G18550 OB05G34380 OB01G36460
OB03G15940 OB03G48760 OB06G18710 OB01G27610 OB12G20640 OB03G45560 OB01G35990 OB01G30560 OB05G34090 OB03G22870 OB01G45310 OB12G20590 OB07G21260 OB01G16960 OB03G19800 OB04G18280 OB12G17370 OB05G32030 OB02G27790 OB04G25440 OB05G13070 OB01G51370 OB06G31290 OB03G22420 OB07G27430
OB03G25540 OB10G16310 OB08G14470 OB04G37240 OB06G35630 OB01G22010 OB11G16450 OB01G52510 OB02G14250 EPlOBRG00000000437 OB03G10470 OB10G18550 OB11G25380 OB08G25720 OB11G11020 OB03G14550 OB01G51530 OB05G35060 OB03G32950 OB0087G10050 OB09G27040 OB01G10470 OB08G21580 OB06G23080 OB05G11870
OB08G11370 OB06G17440 OB02G42670 OB01G16830 OB02G25730 OB07G23020 OB01G18060 OB10G24830 OB0208G10010 OB05G16470 OB05G19990 OB05G34360 OB02G21650 OB08G11080 OB03G16280 OB02G30210 OB12G18440 OB08G22820 OB06G10230 OB12G12180 OB11G14080 OB07G14260 OB02G24110 OB01G12000 OB04G13800
OB07G17300 OB04G13060 OB10G11680 OB03G36200 OB01G54080 OB05G18750 OB06G16450 OB10G21310 OB02G22790 OB10G14950 OB05G20720 OB04G19150 OB08G25850 OB04G14860 OB06G16900 OB06G28970 OB04G34600 OB02G14090 OB12G26320 OB12G16490 OB02G16180 OB07G13450 OB11G11450 OB02G19360 OB09G17200
OB05G18810 OB01G34910 OB05G35430 OB06G34910 OB02G21260 OB06G15280 OB05G26480 OB01G49150 OB07G30380 OB01G18270 OB12G26130 OB03G27220 OB02G22090 OB10G17190 OB02G28970 OB04G10370 OB10G23370 OB08G15890 OB07G12510 OB05G31680 OB0056G10040 OB02G28890 OB05G20550 OB01G44170 OB01G20500
